Organism: Beta vulgaris subsp. vulgaris
Source: MapMan bin assignment (MapMan store resource 534)

Genes assigned to this bin (2):
- bv3_049100_psio
- bv4_083500_djwd

MapMan bin: Protein modification > phosphorylation > CAMK protein kinase superfamily > PEP carboxylase kinase (PPCK)
Identifier: 18.4.5.7
Parent bin: Protein modification > phosphorylation > CAMK protein kinase superfamily
